# Steroid hormone biosynthesis - Gavialis gangeticus (Gharial)
KEGG pathway ggn00140
Organism: Gavialis gangeticus (Gharial) (Eukaryotes > Animals > Reptiles > Crocodylia)
Derived from the reference map by orthology, which does not show that the pathway is active here.
Class: Metabolism > Lipid metabolism

[C19-Steroid hormone biosynthesis, pregnenolone => testosterone => dihydrotestosterone (module M00976, complete in this genome)]
1. Pregnenolone => 17alpha-Hydroxypregnenolone. Pregnenolone + [Reduced NADPH---hemoprotein reductase] + Oxygen <=> 17alpha-Hydroxypregnenolone + [Oxidized NADPH---hemoprotein reductase] + H2O (R03783, EC 1.14.14.19). Catalysed by steroid 17alpha-monooxygenase / 17alpha-hydroxyprogesterone deacetylase: 109287570.
2. 17alpha-Hydroxypregnenolone => Dehydroepiandrosterone. 17alpha-Hydroxypregnenolone + [Reduced NADPH---hemoprotein reductase] + Oxygen <=> Dehydroepiandrosterone + Acetate + [Oxidized NADPH---hemoprotein reductase] + H2O (R08517, EC 1.14.14.32). Catalysed by steroid 17alpha-monooxygenase / 17alpha-hydroxyprogesterone deacetylase: 109287570.
3. Dehydroepiandrosterone => Androstenedione. Dehydroepiandrosterone + NAD+ <=> Androstenedione + NADH + H+ (R01837, EC 1.1.1.145, 5.3.3.1). Catalysed by 3beta-hydroxy-Delta5-steroid dehydrogenase / steroid Delta-isomerase: HSD3B1 (109304596).
4. Androstenedione <=> Testosterone. Testosterone + NAD+ <=> Androstenedione + NADH + H+ (R01836, EC 1.1.1.239). Catalysed by 17beta-estradiol 17-dehydrogenase / 3alpha(17beta)-hydroxysteroid dehydrogenase (NAD+): HSD17B2 (109289465). Alternatively: Testosterone + NADP+ <=> Androstenedione + NADPH + H+ (R01838, EC 1.1.1.64). Catalysed by testosterone 17beta-dehydrogenase (NADP+): HSD17B3 (109297533).
5. Testosterone => Dihydrotestosterone. Dihydrotestosterone + NADP+ <=> Testosterone + NADPH + H+ (R02497, EC 1.3.1.22). Catalysed by 3-oxo-5-alpha-steroid 4-dehydrogenase 1: SRD5A1 (109300299); 3-oxo-5-alpha-steroid 4-dehydrogenase 2: SRD5A2 (109304231); 3-oxo-5-alpha-steroid 4-dehydrogenase 3 / polyprenol reductase: SRD5A3 (109303658).

[C19-Steroid hormone biosynthesis (androgen backdoor pathway), pregnenolone => androsterone => dihydrotestosterone (module M00977, partly present)]
1. Pregnenolone => 17alpha-Hydroxypregnenolone. Reaction R03783 (109287570), as in step 1 of module M00976.
2. 17alpha-Hydroxypregnenolone <=> 17alpha-Hydroxyprogesterone. 17alpha-Hydroxypregnenolone + NAD+ <=> 17alpha-Hydroxyprogesterone + NADH + H+ (R03327, EC 1.1.1.145, 5.3.3.1). Catalysed by 3beta-hydroxy-Delta5-steroid dehydrogenase / steroid Delta-isomerase: HSD3B1.
3. 17alpha-Hydroxyprogesterone => 5alpha-Pregnan-17alpha-ol-3,20-dione. 5alpha-Pregnan-17alpha-ol-3,20-dione + NADP+ <=> 17alpha-Hydroxyprogesterone + NADPH + H+ (R13215, EC 1.3.1.22). Catalysed by 3-oxo-5-alpha-steroid 4-dehydrogenase 1: SRD5A1.
4. 5alpha-Pregnan-17alpha-ol-3,20-dione => 5alpha-Pregnane-3alpha,17alpha-diol-20-one. Reaction R13216 or R13217. No gene is listed for this step.
5. 5alpha-Pregnane-3alpha,17alpha-diol-20-one => Androsterone. 5alpha-Pregnane-3alpha,17alpha-diol-20-one + [Reduced NADPH---hemoprotein reductase] + Oxygen <=> Androsterone + Acetate + [Oxidized NADPH---hemoprotein reductase] + H2O (R13218, EC 1.14.14.32). Catalysed by steroid 17alpha-monooxygenase / 17alpha-hydroxyprogesterone deacetylase: 109287570.
6. Androsterone => Androstan-3alpha,17beta-diol. Androsterone + NADPH + H+ <=> Androstan-3alpha,17beta-diol + NADP+ (R13219, EC 1.1.1.64). Catalysed by testosterone 17beta-dehydrogenase (NADP+): HSD17B3.
7. Androstan-3alpha,17beta-diol => Dihydrotestosterone. Reaction R04330 or R08963. No gene is listed for this step.

[C21-Steroid hormone biosynthesis, progesterone => cortisol/cortisone (module M00109, partly present)]
1. Progesterone => 17alpha-Hydroxyprogesterone. Progesterone + [Reduced NADPH---hemoprotein reductase] + Oxygen <=> 17alpha-Hydroxyprogesterone + [Oxidized NADPH---hemoprotein reductase] + H2O (R02211, EC 1.14.14.19). Catalysed by steroid 17alpha-monooxygenase / 17alpha-hydroxyprogesterone deacetylase: 109287570.
2. 17alpha-Hydroxyprogesterone => 11-Deoxycortisol. Reaction R03326. No gene is listed for this step.
3. 11-Deoxycortisol => Cortisol. Reaction R02843. No gene is listed for this step.
4. Cortisol => Cortisone. Cortisol + NADP+ <=> Cortisone + NADPH + H+ (R02836, EC 1.1.1.146). Catalysed by corticosteroid 11-beta-dehydrogenase isozyme 1: 109295284, HSD11B1 (109295285).

[Further reactions]
* Pregnenolone <=> Progesterone. Pregnenolone + NAD+ <=> Progesterone + NADH + H+ (R02216, EC 1.1.1.145, 5.3.3.1). Catalysed by 3beta-hydroxy-Delta5-steroid dehydrogenase / steroid Delta-isomerase: HSD3B1.
* 21-Hydroxypregnenolone => 11-Deoxycorticosterone. 21-Hydroxypregnenolone + NAD+ <=> 11-Deoxycorticosterone + NADH + H+ (R04163, EC 1.1.1.145, 5.3.3.1). Catalysed by 3beta-hydroxy-Delta5-steroid dehydrogenase / steroid Delta-isomerase: HSD3B1.
* 11-Deoxycorticosterone => 5alpha-Dihydrodeoxycorticosterone. 11-Deoxycorticosterone + NADPH + H+ <=> 5alpha-Dihydrodeoxycorticosterone + NADP+ (R08954, EC 1.3.1.22). Catalysed by 3-oxo-5-alpha-steroid 4-dehydrogenase 1: SRD5A1; 3-oxo-5-alpha-steroid 4-dehydrogenase 2: SRD5A2; 3-oxo-5-alpha-steroid 4-dehydrogenase 3 / polyprenol reductase: SRD5A3.
* Pregnenolone => 3beta-Hydroxypregn-5-en-20-one sulfate. Pregnenolone + Sulfate <=> 3beta-Hydroxypregn-5-en-20-one sulfate + H2O (R08942, EC 3.1.6.2). Catalysed by steryl-sulfatase: STS (109302999).
* Pregnenolone => 7alpha-Hydroxypregnenolone. Pregnenolone + NADPH + H+ + Oxygen <=> 7alpha-Hydroxypregnenolone + NADP+ + H2O (R08943, EC 1.14.14.29). Catalysed by 25/26-hydroxycholesterol 7alpha-hydroxylase: 109304921.
* 17alpha,21-Dihydroxypregnenolone => 11-Deoxycortisol. 11-Deoxycortisol + H+ + NADH <=> 17alpha,21-Dihydroxypregnenolone + NAD+ (R04849, EC 1.1.1.145, 5.3.3.1). Catalysed by 3beta-hydroxy-Delta5-steroid dehydrogenase / steroid Delta-isomerase: HSD3B1.
* 11beta,17alpha,21-Trihydroxypregnenolone => Cortisol. Cortisol + H+ + NADH <=> 11beta,17alpha,21-Trihydroxypregnenolone + NAD+ (R02840, EC 1.1.1.145, 5.3.3.1). Catalysed by 3beta-hydroxy-Delta5-steroid dehydrogenase / steroid Delta-isomerase: HSD3B1.
* Cortisol => Dihydrocortisol. Dihydrocortisol + NADP+ <=> Cortisol + NADPH + H+ (R02841, EC 1.3.1.3). Catalysed by 3-oxo-5-beta-steroid 4-dehydrogenase: AKR1D1 (109296149).
* 11beta-Hydroxyandrost-4-ene-3,17-dione => Adrenosterone. 11beta-Hydroxyandrost-4-ene-3,17-dione + NADP+ <=> Adrenosterone + NADPH + H+ (R04758, EC 1.1.1.146). Catalysed by corticosteroid 11-beta-dehydrogenase isozyme 1: 109295284, HSD11B1.
* 21-Deoxycortisol => 11beta-Hydroxyandrost-4-ene-3,17-dione. 21-Deoxycortisol + [Reduced NADPH---hemoprotein reductase] + Oxygen <=> 11beta-Hydroxyandrost-4-ene-3,17-dione + Acetate + [Oxidized NADPH---hemoprotein reductase] + H2O (R13460, EC 1.14.14.32). Catalysed by steroid 17alpha-monooxygenase / 17alpha-hydroxyprogesterone deacetylase: 109287570.
* 17alpha-Hydroxyprogesterone => Androstenedione. 17alpha-Hydroxyprogesterone + [Reduced NADPH---hemoprotein reductase] + Oxygen <=> Androstenedione + Acetate + [Oxidized NADPH---hemoprotein reductase] + H2O (R08518, EC 1.14.14.32). Catalysed by steroid 17alpha-monooxygenase / 17alpha-hydroxyprogesterone deacetylase: 109287570.
* Androstenedione => 5beta-Androstane-3,17-dione. 5beta-Androstane-3,17-dione + NADP+ <=> H+ + NADPH + Androstenedione (R01835, EC 1.3.1.3). Catalysed by 3-oxo-5-beta-steroid 4-dehydrogenase: AKR1D1.
* Androstenedione => 5alpha-Androstane-3,17-dione. 5alpha-Androstane-3,17-dione + NADP+ <=> Androstenedione + NADPH + H+ (R10242, EC 1.3.1.22). Catalysed by 3-oxo-5-alpha-steroid 4-dehydrogenase 1: SRD5A1; 3-oxo-5-alpha-steroid 4-dehydrogenase 2: SRD5A2; 3-oxo-5-alpha-steroid 4-dehydrogenase 3 / polyprenol reductase: SRD5A3.
* Cholesterol => Cholesterol sulfate. Cholesterol + Sulfate <=> Cholesterol sulfate + H2O (R08941, EC 3.1.6.2). Catalysed by steryl-sulfatase: STS.
* 20alpha-Hydroxycholesterol => 17alpha,20alpha-Dihydroxycholesterol. 20alpha-Hydroxycholesterol + [Reduced NADPH---hemoprotein reductase] + Oxygen <=> 17alpha,20alpha-Dihydroxycholesterol + [Oxidized NADPH---hemoprotein reductase] + H2O (R04853, EC 1.14.14.19). Catalysed by steroid 17alpha-monooxygenase / 17alpha-hydroxyprogesterone deacetylase: 109287570.
* Progesterone => 5alpha-Pregnane-3,20-dione. 5alpha-Pregnane-3,20-dione + NADP+ <=> Progesterone + NADPH + H+ (R02208, EC 1.3.1.22). Catalysed by 3-oxo-5-alpha-steroid 4-dehydrogenase 1: SRD5A1; 3-oxo-5-alpha-steroid 4-dehydrogenase 2: SRD5A2; 3-oxo-5-alpha-steroid 4-dehydrogenase 3 / polyprenol reductase: SRD5A3.
* Allopregnanolone => 5alpha-Pregnane-3alpha,17alpha-diol-20-one. Allopregnanolone + [Reduced NADPH---hemoprotein reductase] + Oxygen <=> 5alpha-Pregnane-3alpha,17alpha-diol-20-one + [Oxidized NADPH---hemoprotein reductase] + H2O (R13213, EC 1.14.14.19). Catalysed by steroid 17alpha-monooxygenase / 17alpha-hydroxyprogesterone deacetylase: 109287570.
* 5alpha-Pregnane-3,20-dione => 5alpha-Pregnan-17alpha-ol-3,20-dione. 5alpha-Pregnane-3,20-dione + [Reduced NADPH---hemoprotein reductase] + Oxygen <=> 5alpha-Pregnan-17alpha-ol-3,20-dione + [Oxidized NADPH---hemoprotein reductase] + H2O (R13212, EC 1.14.14.19). Catalysed by steroid 17alpha-monooxygenase / 17alpha-hydroxyprogesterone deacetylase: 109287570.
* Progesterone <=> 5beta-Pregnane-3,20-dione. 5beta-Pregnane-3,20-dione + Acceptor <=> Progesterone + Reduced acceptor (R02215, EC 1.3.99.6). Catalysed by 3-oxo-5-beta-steroid 4-dehydrogenase: AKR1D1.
* Corticosterone => 11-Dehydrocorticosterone. Corticosterone + NADP+ <=> 11-Dehydrocorticosterone + NADPH + H+ (R03848, EC 1.1.1.146). Catalysed by corticosteroid 11-beta-dehydrogenase isozyme 1: 109295284, HSD11B1.
* 11beta-Hydroxyprogesterone => 21-Deoxycortisol. 21-Deoxycortisol + [Oxidized NADPH---hemoprotein reductase] + H2O <=> 11beta-Hydroxyprogesterone + [Reduced NADPH---hemoprotein reductase] + Oxygen (R04852, EC 1.14.14.19). Catalysed by steroid 17alpha-monooxygenase / 17alpha-hydroxyprogesterone deacetylase: 109287570.
* Progesterone => 5beta-Pregnane-3,20-dione. Progesterone + NADPH + H+ <=> 5beta-Pregnane-3,20-dione + NADP+ (R02219, EC 1.3.1.3). Catalysed by 3-oxo-5-beta-steroid 4-dehydrogenase: AKR1D1.
* Dehydroepiandrosterone sulfate => Dehydroepiandrosterone. Dehydroepiandrosterone sulfate + H2O <=> Dehydroepiandrosterone + Sulfate (R03404, EC 3.1.6.2). Catalysed by steryl-sulfatase: STS.
* Androstenediol => Testosterone. Testosterone + H+ + NADH <=> Androstenediol + NAD+ (R02499, EC 1.1.1.145, 5.3.3.1). Catalysed by 3beta-hydroxy-Delta5-steroid dehydrogenase / steroid Delta-isomerase: HSD3B1.
* Testosterone => 5beta-Dihydrotestosterone. 5beta-Dihydrotestosterone + NADP+ <=> Testosterone + NADPH + H+ (R02498, EC 1.3.1.3). Catalysed by 3-oxo-5-beta-steroid 4-dehydrogenase: AKR1D1.
* Dehydroepiandrosterone <=> 16alpha-Hydroxydehydroepiandrosterone. Dehydroepiandrosterone + H+ + Oxygen + NADPH <=> 16alpha-Hydroxydehydroepiandrosterone + NADP+ + H2O (R03408, EC 1.14.14.1). Catalysed by cytochrome P450 family 2 subfamily C: 109287335.
* 16alpha-Hydroxydehydroepiandrosterone => 16alpha-Hydroxyandrost-4-ene-3,17-dione. 16alpha-Hydroxyandrost-4-ene-3,17-dione + H+ + NADH <=> 16alpha-Hydroxydehydroepiandrosterone + NAD+ (R04678, EC 1.1.1.145, 5.3.3.1). Catalysed by 3beta-hydroxy-Delta5-steroid dehydrogenase / steroid Delta-isomerase: HSD3B1.
* Dehydroepiandrosterone => 7alpha-Hydroxydehydroepiandrosterone. Dehydroepiandrosterone + Oxygen + [Reduced NADPH---hemoprotein reductase] <=> 7alpha-Hydroxydehydroepiandrosterone + [Oxidized NADPH---hemoprotein reductase] + H2O (R08961, EC 1.14.14.23). Catalysed by cholesterol 7alpha-monooxygenase: 109298757.
* Aldosterone => 11beta,21-Dihydroxy-3,20-oxo-5beta-pregnan-18-al. 11beta,21-Dihydroxy-3,20-oxo-5beta-pregnan-18-al + NADP+ <=> Aldosterone + NADPH + H+ (R03713, EC 1.3.1.3). Catalysed by 3-oxo-5-beta-steroid 4-dehydrogenase: AKR1D1.
* Cortisone => 17alpha,21-Dihydroxy-5beta-pregnane-3,11,20-trione. 17alpha,21-Dihydroxy-5beta-pregnane-3,11,20-trione + NADP+ <=> Cortisone + NADPH + H+ (R02893, EC 1.3.1.3). Catalysed by 3-oxo-5-beta-steroid 4-dehydrogenase: AKR1D1.
* Tetrahydrocorticosterone => 3alpha,21-Dihydroxy-5beta-pregnane-11,20-dione. Tetrahydrocorticosterone + NADP+ <=> 3alpha,21-Dihydroxy-5beta-pregnane-11,20-dione + NADPH + H+ (R04840, EC 1.1.1.146). Catalysed by corticosteroid 11-beta-dehydrogenase isozyme 1: 109295284, HSD11B1.

[Other genes on the map]
* 109290341: hydroxysteroid 11-beta-dehydrogenase 1-like protein
* 109290342: hydroxysteroid 11-beta-dehydrogenase 1-like protein

[Modules complete in this genome]
* C19/C18-Steroid hormone biosynthesis, pregnenolone => androstenedione => estrone (M00110)
* C19-Steroid hormone biosynthesis, pregnenolone => testosterone => dihydrotestosterone (M00976)
